# Coenzyme metabolism > iron-sulfur cluster assembly machinery > plastidial SUF system > assembly phase > SUF-SE sulfur transfer complex > component SUF-E1

Organism: Capsicum annuum
Source: MapMan bin assignment (PLAZA 5.0)

Genes assigned to this bin (1):
- CAN.G222.157

Identifier: 7.11.1.1.2.2
Parent bin: Coenzyme metabolism > iron-sulfur cluster assembly machinery > plastidial SUF system > assembly phase > SUF-SE sulfur transfer complex
